EMBL GEMs Tessaracoccus oleiagri CGMCC 1 9159: Nucleotide Salvage Pathway
Organism: Tessaracoccus oleiagri CGMCC 1 9159
98 reactions and 51 genes.
The model file names no subsystems; reactions are grouped by the subsystem or pathway that their identifiers have in BiGG, VMH, KEGG or MetaCyc, so a group may be only a fragment of its pathway.

reaction | equation | compartment | EC | gene rule | PMID
2',3'-cyclic-nucleotide phosphodiesterase (UMP) (periplasm) | 2',3'-Cyclic UMP + H2O → 3'-UMP + H+ | periplasm | 3.1.4.16 | WP_093248618.1 | -
3'-nucleotidase (UMP) (periplasm) | 3'-UMP + H2O → Phosphate + Uridine | periplasm | 3.1.3.6 | WP_093248618.1 | -
2',3'-cyclic-nucleotide phosphodiesterase (CMP) (periplasm) | 2',3'-Cyclic CMP + H2O → 3'-cmp + H+ | periplasm | 3.1.4.16 | WP_093248618.1 | -
3'-nucleotidase (CMP) (periplasm) | 3'-cmp + H2O → Cytidine + Phosphate | periplasm | 3.1.3.6 | WP_093248618.1 | -
2',3'-cyclic-nucleotide phosphodiesterase (AMP) (periplasm) | 2',3'-Cyclic AMP + H2O → 3'-AMP + H+ | periplasm | 3.1.4.16 | WP_093248618.1 | -
3'-nucleotidase (AMP) (periplasm) | 3'-AMP + H2O → Adenosine + Phosphate | periplasm | 3.1.3.6 | WP_093248618.1 | -
2',3'-cyclic-nucleotide phosphodiesterase (GMP) (periplasm) | 2',3'-Cyclic GMP + H2O → 3'-GMP + H+ | periplasm | 3.1.4.16 | WP_093248618.1 | -
3'-nucleotidase (GMP) (periplasm) | 3'-GMP + H2O → Guanosine + Phosphate | periplasm | 3.1.3.6 | WP_093248618.1 | -
Adenylate kinase | AMP + ATP ⇌ 2 ADP | cytosol | 2.7.4.3 | WP_093251256.1 | -
Adentylate kinase (GTP) | AMP + GTP ⇌ ADP + GDP | cytosol | 2.7.4.4 | WP_093251256.1 | -
Ap4A synthetase | 2 ATP + H+ → P1,P4-Bis(5'-adenosyl) tetraphosphate + Diphosphate | cytosol | 2.7.7 | WP_093247941.1 | -
Ap4A hydrolase | P1,P4-Bis(5'-adenosyl) tetraphosphate + H2O → 2 ADP + 2 H+ | cytosol | 3.6.1.41 | WP_093252739.1 | -
ATP amine hydrolysis (spontaneous) | ATP + H+ + H2O → ITP + Ammonium | cytosol | 3.5.4.18 | none (spontaneous) | -
Adentylate kinase (ITP) | AMP + ITP ⇌ ADP + IDP | cytosol | - | WP_093251256.1 | -
Nucleoside-triphosphatase (ITP) | H2O + ITP → H+ + IDP + Phosphate | cytosol | 3.6.1.5 | WP_093252714.1 | -
Nucleoside triphosphate pyrophosphorylase (itp) | H2O + ITP → H+ + IMP + Diphosphate | cytosol | 3.6.1.8 | WP_093250010.1 | -
Cytosine deaminase | Cytosine + H+ + H2O → Ammonium + Uracil | cytosol | 3.5.4.1 | WP_093248097.1 or WP_093252902.1 | -
Deoxyuridine phosphorylase | Deoxyuridine + Phosphate ⇌ 2-Deoxy-D-ribose 1-phosphate + Uracil | cytosol | 2.4.2.4 | WP_093251119.1 | -
Purine-nucleoside phosphorylase (Deoxyadenosine) | Deoxyadenosine + Phosphate ⇌ 2-Deoxy-D-ribose 1-phosphate + Adenine | cytosol | 2.4.2.1 | WP_093250106.1 or WP_093251119.1 | -
Purine-nucleoside phosphorylase (Deoxyguanosine) | Deoxyguanosine + Phosphate ⇌ 2-Deoxy-D-ribose 1-phosphate + Guanine | cytosol | 2.4.2.4 | WP_093250106.1 or WP_093251119.1 | -
Purine-nucleoside phosphorylase (Deoxyinosine) | Deoxyinosine + Phosphate ⇌ 2-Deoxy-D-ribose 1-phosphate + Hypoxanthine | cytosol | 2.4.2.4 | WP_093250106.1 or WP_093251119.1 | -
Thymidine phosphorylase | Phosphate + Thymidine ⇌ 2-Deoxy-D-ribose 1-phosphate + Thymine | cytosol | 2.4.2.4 | WP_093253594.1 | -
Hypoxanthine phosphoribosyltransferase (Hypoxanthine) | Hypoxanthine + 5-Phospho-alpha-D-ribose 1-diphosphate → IMP + Diphosphate | cytosol | 2.4.2.8 | WP_093250328.1 or WP_093253469.1 | -
Purine-nucleoside phosphorylase (Inosine) | Inosine + Phosphate ⇌ Hypoxanthine + Alpha-D-Ribose 1-phosphate | cytosol | 2.4.2.15 | WP_093250106.1 or WP_093251119.1 | -
Purine-nucleoside phosphorylase (Adenosine) | Adenosine + Phosphate ⇌ Adenine + Alpha-D-Ribose 1-phosphate | cytosol | 2.4.2.1 | WP_093250106.1 or WP_093251119.1 | -
Adenine phosphoribosyltransferase | Adenine + 5-Phospho-alpha-D-ribose 1-diphosphate → AMP + Diphosphate | cytosol | 2.4.2.8 | WP_093252775.1 | -
Purine-nucleoside phosphorylase (Guanosine) | Guanosine + Phosphate ⇌ Guanine + Alpha-D-Ribose 1-phosphate | cytosol | 2.4.2.15 | WP_093250106.1 or WP_093251119.1 | -
Guanine deaminase | Guanine + H+ + H2O → Ammonium + Xanthine | cytosol | 3.5.4.3 | WP_093250579.1 or WP_093253538.1 | -
Purine-nucleoside phosphorylase (Xanthosine) | Phosphate + Xanthosine ⇌ Alpha-D-Ribose 1-phosphate + Xanthine | cytosol | 2.4.2.1 | WP_093250106.1 or WP_093251119.1 | -
Xanthine phosphoribosyltransferase | 5-Phospho-alpha-D-ribose 1-diphosphate + Xanthine → Diphosphate + Xanthosine 5'-phosphate | cytosol | 2.4.2.8 | WP_093250328.1 | -
5'-nucleotidase (XMP) | H2O + Xanthosine 5'-phosphate → Phosphate + Xanthosine | cytosol | 3.1.3.5 | WP_093248618.1 | -
Xanthosine hydrolase | H2O + Xanthosine → D-Ribose + Xanthine | cytosol | 3.2.2.1 | WP_093248468.1 | -
Guanine phosphoribosyltransferase | Guanine + 5-Phospho-alpha-D-ribose 1-diphosphate → GMP + Diphosphate | cytosol | 2.4.2.8 | WP_093250328.1 or WP_093253469.1 | -
Guanylate kinase (GMP:ATP) | ATP + GMP ⇌ ADP + GDP | cytosol | 2.7.4.8 | WP_093252859.1 | -
5'-nucleotidase (GMP) | GMP + H2O → Guanosine + Phosphate | cytosol | 3.1.3.5 | WP_093248618.1 | -
Uracil phosphoribosyltransferase | 5-Phospho-alpha-D-ribose 1-diphosphate + Uracil → Diphosphate + UMP | cytosol | 2.4.2.9 | WP_093248101.1 or WP_093249867.1 | -
5'-nucleotidase (UMP) | H2O + UMP → Phosphate + Uridine | cytosol | 3.1.3.5 | WP_093248618.1 | -
UMP kinase | ATP + UMP ⇌ ADP + UDP | cytosol | 2.7.4.4 | WP_093252093.1 or WP_093252880.1 | -
Cytidylate kinase (CMP) | ATP + CMP ⇌ ADP + CDP | cytosol | 2.7.4.25 | WP_093252880.1 | -
Nucleoside-diphosphate kinase (ATP:CDP) | ATP + CDP ⇌ ADP + CTP | cytosol | 2.7.4.6 | WP_093249781.1 | -
Nucleoside-triphosphatase (CTP) | CTP + H2O → CDP + H+ + Phosphate | cytosol | 3.6.1.5 | WP_093252714.1 | -
Ribonucleoside-diphosphate reductase (CDP) | CDP + Reduced thioredoxin → DCDP + H2O + Oxidized thioredoxin | cytosol | 1.17.4.1 | WP_093248691.1 or WP_093251744.1 or WP_093253408.1 or (WP_093248725.1 and WP_093248726.1) | -
Cytidylate kinase (dCMP) | ATP + DCMP ⇌ ADP + DCDP | cytosol | 2.7.4.25 | WP_093252880.1 | -
Nucleoside-diphosphate kinase (ATP:dCDP) | ATP + DCDP ⇌ ADP + DCTP | cytosol | 2.7.4.6 | WP_093249781.1 | -
DCTP deaminase | DCTP + H+ + H2O → DUTP + Ammonium | cytosol | 3.5.4.13 | WP_093249055.1 | -
DUTP diphosphatase | DUTP + H2O → DUMP + H+ + Diphosphate | cytosol | 3.6.1.23 | WP_093250809.1 or WP_093250815.1 or WP_093253148.1 | -
5'-nucleotidase (dUMP) | DUMP + H2O → Deoxyuridine + Phosphate | cytosol | 3.1.3.89 | WP_093248618.1 | -
Deoxyuridine kinase (ATP:Deoxyuridine) | ATP + Deoxyuridine → ADP + DUMP + H+ | cytosol | 2.7.1.21 | WP_093253154.1 | -
Thymidylate synthase | DUMP + 5,10-Methylenetetrahydrofolate → 7,8-Dihydrofolate + DTMP | cytosol | 2.1.1.45 | WP_093250009.1 | -
DTMP kinase | ATP + DTMP ⇌ ADP + DTDP | cytosol | 2.7.4.9 | WP_093253517.1 | -
Nucleoside-diphosphate kinase (ATP:dTDP) | ATP + DTDP ⇌ ADP + DTTP | cytosol | 2.7.4.6 | WP_093249781.1 | -
Nucleoside triphosphate pyrophosphorylase (dttp) | DTTP + H2O → DTMP + H+ + Diphosphate | cytosol | 3.6.1.19 | WP_093250809.1 or WP_093250815.1 | -
5'-nucleotidase (dTMP) | DTMP + H2O → Phosphate + Thymidine | cytosol | 3.1.3.89 | WP_093248618.1 | -
Thymidine kinase (ATP:thymidine) | ATP + Thymidine → ADP + DTMP + H+ | cytosol | 2.7.1.21 | WP_093253154.1 | -
Uridylate kinase (dUMP) | ATP + DUMP ⇌ ADP + DUDP | cytosol | 2.7.4.9 | WP_093252880.1 | -
Nucleoside-diphosphate kinase (ATP:dUDP) | ATP + DUDP ⇌ ADP + DUTP | cytosol | 2.7.4.6 | WP_093249781.1 | -
Nucleoside triphosphate pyrophosphorylase (dctp) | DCTP + H2O → DCMP + H+ + Diphosphate | cytosol | 3.6.1.65 | WP_093250219.1 or WP_093250809.1 or WP_093250815.1 | -
5'-nucleotidase (dCMP) | DCMP + H2O → Deoxycytidine + Phosphate | cytosol | 3.1.3.89 | WP_093248618.1 | -
Nucleoside triphosphate pyrophosphorylase (ctp) | CTP + H2O → CMP + H+ + Diphosphate | cytosol | 3.6.1.8 | WP_093250219.1 or WP_093250815.1 | -
Ribonucleoside triphosphate reductase  CTP | CTP + Reduced thioredoxin → DCTP + H2O + Oxidized thioredoxin | cytosol | 1.17.4.2 | WP_093247967.1 | -
Diguanylate cyclase | 2 GTP → 2 Diphosphate + Cyclic diguanosine monophosphate | cytosol | - | WP_093248321.1 or WP_093248365.1 or WP_093248693.1 or WP_093248743.1 or WP_093249345.1 or WP_093251293.1 | -
GTP diphosphohydrolase | GTP + 2 H2O → GMP + 2 H+ + 2 Phosphate | cytosol | 3.6.1.5 | WP_093252779.1 | -
GTP amine hydrolysis (spontaneous) | GTP + H+ + H2O → Ammonium + XTP | cytosol | - | none (spontaneous) | -
Nucleoside triphosphate pyrophosphorylase (xtp) | H2O + XTP → H+ + Diphosphate + Xanthosine 5'-phosphate | cytosol | 3.6.1.66 | WP_093250010.1 | -
Linear diguanylate phosphodiesterase | H2O + 5-Phosphoguanylyl(3->5)guanosine → 2 GMP + H+ | cytosol | - | - | -
Nucleoside-diphosphate kinase (ATP:GDP) | ATP + GDP ⇌ ADP + GTP | cytosol | 2.7.4.6 | WP_093249781.1 | -
Nucleoside-diphosphate kinase (ATP:UDP) | ATP + UDP ⇌ ADP + UTP | cytosol | 2.7.4.6 | WP_093249781.1 | -
Nucleoside triphosphate pyrophosphorylase (utp) | H2O + UTP → H+ + Diphosphate + UMP | cytosol | 3.6.1.8 | WP_093250815.1 | -
Ribonucleoside triphosphate reductase  UTP | Reduced thioredoxin + UTP → DUTP + H2O + Oxidized thioredoxin | cytosol | 1.17.4.2 | WP_093247967.1 | -
Nicotinate-nucleotide adenylyltransferase | ATP + H+ + Nicotinate D-ribonucleotide ⇌ Deamino-NAD+ + Diphosphate | cytosol | 2.7.7.18 | WP_093252207.1 | -
5'-nucleotidase (UMP) | H2O + UMP → Phosphate + Uridine | periplasm | 3.1.3.5 | WP_093248337.1 | -
5'-nucleotidase (CMP) | CMP + H2O → Cytidine + Phosphate | cytosol | 3.1.3.91 | WP_093248618.1 | -
Cytidine deaminase | Cytidine + H+ + H2O → Ammonium + Uridine | cytosol | 3.5.4.5 | WP_093250776.1 | -
5'-nucleotidase (AMP) | AMP + H2O → Adenosine + Phosphate | cytosol | 3.1.3.5 | WP_093248618.1 | -
Adenosine deaminase | Adenosine + H+ + H2O → Inosine + Ammonium | cytosol | 3.5.4.4 | WP_093250120.1 | -
Inosine hydrolase | H2O + Inosine → Hypoxanthine + D-Ribose | cytosol | 3.2.2.8 | WP_093248468.1 | -
Adenosine kinase | Adenosine + ATP → ADP + AMP + H+ | cytosol | 2.7.1.74 | WP_093251256.1 | -
Nucleoside-triphosphatase (GTP) | GTP + H2O → GDP + H+ + Phosphate | cytosol | 3.6.5.6 | WP_093252714.1 | -
Nucleoside triphosphate pyrophosphorylase (gtp) | GTP + H2O → GMP + H+ + Diphosphate | cytosol | 3.6.1.8 | WP_093250809.1 or WP_093250815.1 | -
Nucleoside triphosphate pyrophosphorylase (atp) | ATP + H2O → AMP + H+ + Diphosphate | cytosol | 3.6.1.8 | WP_093250815.1 | -
Ribonucleoside-diphosphate reductase (ADP) | ADP + Reduced thioredoxin → DADP + H2O + Oxidized thioredoxin | cytosol | 1.17.4.1 | WP_093248691.1 or WP_093251744.1 or WP_093253408.1 or (WP_093248725.1 and WP_093248726.1) | -
Deoxyadenylate kinase | ATP + DAMP ⇌ ADP + DADP | cytosol | 2.7.4.3 | WP_093248023.1 or WP_093251256.1 | -
Nucleoside-diphosphate kinase (ATP:dADP) | ATP + DADP ⇌ ADP + DATP | cytosol | 2.7.4.6 | WP_093249781.1 | -
DATP amine hydrolysis (spontaneous) | DATP + H+ + H2O → DITP + Ammonium | cytosol | - | none (spontaneous) | -
Nucleoside triphosphate pyrophosphorylase (ditp) | DITP + H2O → DIMP + H+ + Diphosphate | cytosol | 3.6.1.66 | WP_093250010.1 | -
5'-nucleotidase (dIMP) | DIMP + H2O → Deoxyinosine + Phosphate | cytosol | - | - | -
Nucleoside triphosphate pyrophosphorylase (datp) | DATP + H2O → DAMP + H+ + Diphosphate | cytosol | 3.6.1.19 | WP_093250095.1 or WP_093250815.1 | -
5'-nucleotidase (dAMP) | DAMP + H2O → Deoxyadenosine + Phosphate | cytosol | 3.1.3.89 | WP_093248618.1 | -
Ribonucleoside-diphosphate reductase (GDP) | GDP + Reduced thioredoxin → DGDP + H2O + Oxidized thioredoxin | cytosol | 1.17.4.1 | WP_093248691.1 or WP_093251744.1 or WP_093253408.1 or (WP_093248725.1 and WP_093248726.1) | -
Deoxyguanylate kinase (dGMP:ATP) | ATP + DGMP ⇌ ADP + DGDP | cytosol | 2.7.4.8 | WP_093252859.1 | -
Nucleoside-diphosphate kinase (ATP:dGDP) | ATP + DGDP ⇌ ADP + DGTP | cytosol | 2.7.4.6 | WP_093249781.1 | -
Nucleoside triphosphate pyrophosphorylase (dgtp) | DGTP + H2O → DGMP + H+ + Diphosphate | cytosol | 3.6.1.19 | WP_093250809.1 or WP_093250815.1 | -
5'-nucleotidase (dGMP) | DGMP + H2O → Deoxyguanosine + Phosphate | cytosol | 3.1.3.89 | WP_093248618.1 | -
Nucleoside triphosphate tripolyhydrolase | DGTP + H2O → Deoxyguanosine + Inorganic triphosphate | cytosol | 3.1.5.1 | WP_093252336.1 | -
Ribonucleoside-diphosphate reductase (UDP) | Reduced thioredoxin + UDP → DUDP + H2O + Oxidized thioredoxin | cytosol | 1.17.4.1 | WP_093248691.1 or WP_093251744.1 or WP_093253408.1 or (WP_093248725.1 and WP_093248726.1) | -
Ribonucleoside triphosphate reductase  ATP | ATP + Reduced thioredoxin → DATP + H2O + Oxidized thioredoxin | cytosol | 1.17.4.2 | WP_093247967.1 | -
Ribonucleoside triphosphate reductase  GTP | GTP + Reduced thioredoxin → DGTP + H2O + Oxidized thioredoxin | cytosol | 1.17.4.2 | WP_093247967.1 | -
Ribonucleoside-triphosphate reductase (GTP) (flavodoxin) | 2 Flavodoxin reduced + GTP + 2 H+ → DGTP + 2 Flavodoxin semi oxidized + H2O | cytosol | - | - | -

Genes: WP_093248618.1, WP_093250120.1, WP_093251256.1, WP_093252775.1, WP_093252739.1, WP_093247941.1, WP_093248097.1, WP_093252902.1, WP_093250776.1, WP_093252880.1, WP_093248023.1, WP_093249055.1, WP_093252859.1, WP_093248321.1, WP_093248365.1, WP_093248693.1, WP_093248743.1, WP_093249345.1, WP_093251293.1, WP_093253517.1, WP_093253154.1, WP_093251119.1, WP_093250809.1, WP_093250815.1, WP_093253148.1, WP_093252779.1, WP_093250579.1, WP_093253538.1, WP_093250328.1, WP_093253469.1, WP_093248468.1, WP_093249781.1, WP_093252207.1, WP_093248337.1, WP_093252714.1, WP_093250010.1, WP_093250219.1, WP_093250095.1, WP_093252336.1, WP_093250106.1, WP_093248691.1, WP_093251744.1, WP_093253408.1, WP_093248725.1, WP_093248726.1, WP_093247967.1, WP_093253594.1, WP_093250009.1, WP_093252093.1, WP_093248101.1, WP_093249867.1